# Cellular respiration > oxidative phosphorylation > NADH dehydrogenase complex > non-core modules > alpha subcomplex > component NDUFA2

Organism: Asparagus officinalis
Source: MapMan bin assignment (PLAZA 5.0)

Genes assigned to this bin (1):
- evm.TU.AsparagusV1_09.1554.V1.1

Identifier: 2.4.1.4.1.2
Parent bin: Cellular respiration > oxidative phosphorylation > NADH dehydrogenase complex > non-core modules > alpha subcomplex
